Pathway: Valine, leucine and isoleucine degradation - Corynebacterium ihumii
KEGG pathway cihu00280
Organism: Corynebacterium ihumii (Prokaryotes > Bacteria > Actinomycetota > Corynebacterium)
Genes are placed on KEGG's reference pathway by orthology. The organism may not use every step.
Class: Metabolism > Amino acid metabolism

Reactions:
- L-Leucine <=> 4-Methyl-2-oxopentanoate. L-Leucine + 2-Oxoglutarate <=> 4-Methyl-2-oxopentanoate + L-Glutamate (R01090, EC 2.6.1.42). Catalysed by branched-chain amino acid aminotransferase: ilvE (CIHUM_07610).
- Enzyme N6-(dihydrolipoyl)lysine => Enzyme N6-(lipoyl)lysine. Enzyme N6-(dihydrolipoyl)lysine + NAD+ <=> Enzyme N6-(lipoyl)lysine + NADH + H+ (R07618, EC 1.8.1.4). Catalysed by dihydrolipoyl dehydrogenase: lpd (CIHUM_01230).
- Propanoyl-CoA => (S)-Methylmalonyl-CoA. ATP + Propanoyl-CoA + HCO3- <=> ADP + Orthophosphate + (S)-Methylmalonyl-CoA (R01859, EC 6.4.1.3). Catalysed by acetyl-CoA/propionyl-CoA/long-chain acyl-CoA carboxylase, biotin carboxylase, biotin carboxyl carrier protein: accA1 (CIHUM_02440), accA2 (CIHUM_02565), accC (CIHUM_03695); propionyl-CoA/long-chain acyl-CoA carboxylase carboxyl transferase subunit: accD1 (CIHUM_02455), accD2 (CIHUM_02625); acyl-CoA carboxylase epsilon subunit: CIHUM_02620.
- L-Valine <=> 3-Methyl-2-oxobutanoic acid. L-Valine + 2-Oxoglutarate <=> 3-Methyl-2-oxobutanoic acid + L-Glutamate (R01214, EC 2.6.1.42). Catalysed by branched-chain amino acid aminotransferase: ilvE.
- L-Isoleucine <=> (S)-3-Methyl-2-oxopentanoic acid. L-Isoleucine + 2-Oxoglutarate <=> (S)-3-Methyl-2-oxopentanoic acid + L-Glutamate (R02199, EC 2.6.1.42). Catalysed by branched-chain amino acid aminotransferase: ilvE.
